Nitrogen metabolism in Solemya velesiana gill symbiont
Subsystem of EMBL GEMs Solemya velesiana gill symbiont, a genome-scale metabolic model of Solemya velesiana gill symbiont. It holds 3 reactions and 2 genes.
The model file names no subsystems; reactions are grouped by the subsystem or pathway that their identifiers have in BiGG, VMH, KEGG or MetaCyc, so a group may be only a fragment of its pathway.

reaction | equation | compartment | EC | gene rule | PMID
ALLTN: Allantoinase | Allantoin + H2O -> Allantoate + H+ | cytosol | 3.5.2.5 | - | -
GLYCL_2: GLYCL 2 | CO2 + 5,10-Methylenetetrahydrofolate + NADH + Ammonium -> Glycine + NAD+ + 5,6,7,8-Tetrahydrofolate | cytosol | 2.1.2.10 | WP_078484185.1 | -
UGLYCH: Ureidoglycolate hydrolase | 2 H+ + H2O + (-)-Ureidoglycolate -> CO2 + Glyoxylate + 2 Ammonium | cytosol | 3.5.3.19 | WP_078483522.1 | -